Alanine, aspartate and glutamate metabolism - Flagellimonas oceani
KEGG pathway mut00250
Organism: Flagellimonas oceani (Prokaryotes > Bacteria > Bacteroidota > Flagellimonas)
Projected from a reference pathway through KEGG orthologs, so not all of it need apply to this organism.
Class: Metabolism > Amino acid metabolism

[Reactions]
* Succinate semialdehyde => Succinate. Succinate semialdehyde + NAD+ + H2O <=> Succinate + NADH + H+ (R00713, EC 1.2.1.16). Catalysed by succinate-semialdehyde dehydrogenase / glutarate-semialdehyde dehydrogenase: GVT53_04210.
* Succinate semialdehyde => Succinate. Succinate semialdehyde + NADP+ + H2O <=> Succinate + NADPH + H+ (R00714, EC 1.2.1.16, 1.2.1.79). Catalysed by succinate-semialdehyde dehydrogenase / glutarate-semialdehyde dehydrogenase: GVT53_04210.
* L-Glutamate <=> Ammonia + 2-Oxoglutarate. L-Glutamate + NADP+ + H2O <=> 2-Oxoglutarate + Ammonia + NADPH + H+ (R00248, EC 1.4.1.13, 1.4.1.4). Catalysed by glutamate dehydrogenase (NADP+): gdhA (GVT53_16005); glutamate synthase (NADPH) large chain: gltB (GVT53_14205); glutamate synthase (NADPH) small chain: GVT53_14210.
* L-Glutamine + 2-Oxoglutarate => L-Glutamate. 2 L-Glutamate + NADP+ <=> L-Glutamine + 2-Oxoglutarate + NADPH + H+ (R00114, EC 1.4.1.13). Catalysed by glutamate synthase (NADPH) large chain: gltB; glutamate synthase (NADPH) small chain: GVT53_14210.
* L-Glutamate => L-Glutamine. ATP + L-Glutamate + Ammonia <=> ADP + Orthophosphate + L-Glutamine (R00253, EC 6.3.1.2). Catalysed by glutamine synthetase: GVT53_11850, GVT53_11855.
* L-Glutamine => Ammonia + L-Glutamate. L-Glutamine + H2O <=> L-Glutamate + Ammonia (R00256, EC 6.3.5.5). Catalysed by carbamoyl-phosphate synthase large subunit: carB (GVT53_09270); carbamoyl-phosphate synthase small subunit: carA (GVT53_13450).
* L-Glutamine => Carbamoyl phosphate. 2 ATP + L-Glutamine + HCO3- + H2O <=> 2 ADP + Orthophosphate + L-Glutamate + Carbamoyl phosphate (R00575, EC 6.3.5.5). Catalysed by carbamoyl-phosphate synthase large subunit: carB; carbamoyl-phosphate synthase small subunit: carA.
* 2-Oxoglutaramate => 2-Oxoglutarate. 2-Oxoglutaramate + H2O <=> 2-Oxoglutarate + Ammonia (R00269, EC 3.5.1.3). Catalysed by omega-amidase: GVT53_15880.
* L-Glutamine => D-Glucosamine 6-phosphate. L-Glutamine + D-Fructose 6-phosphate <=> L-Glutamate + D-Glucosamine 6-phosphate (R00768, EC 2.6.1.16). Catalysed by glutamine---fructose-6-phosphate transaminase (isomerizing): glmS (GVT53_15765).
* L-Glutamine => 5-Phosphoribosylamine. 5-Phosphoribosylamine + Diphosphate + L-Glutamate <=> L-Glutamine + 5-Phospho-alpha-D-ribose 1-diphosphate + H2O (R01072, EC 2.4.2.14). Catalysed by amidophosphoribosyltransferase: GVT53_16390.
* (S)-1-Pyrroline-5-carboxylate <=> L-Glutamate. (S)-1-Pyrroline-5-carboxylate + NAD+ + 2 H2O <=> L-Glutamate + NADH + H+ (R00707, EC 1.2.1.88). Catalysed by 1-pyrroline-5-carboxylate dehydrogenase: pruA (GVT53_01120).
* (S)-1-Pyrroline-5-carboxylate <=> L-Glutamate. (S)-1-Pyrroline-5-carboxylate + NADP+ + 2 H2O <=> L-Glutamate + NADPH + H+ (R00708, EC 1.2.1.88). Catalysed by 1-pyrroline-5-carboxylate dehydrogenase: pruA.
* Pyruvate => L-Alanine. L-Alanine + NAD+ + H2O <=> Pyruvate + Ammonia + NADH + H+ (R00396, EC 1.4.1.1). Catalysed by alanine dehydrogenase: GVT53_07315, ald (GVT53_15440).
* 2-Oxosuccinamate => Oxaloacetate. 2-Oxosuccinamate + H2O <=> Oxaloacetate + Ammonia (R00348, EC 3.5.1.3). Catalysed by omega-amidase: GVT53_15880.
* L-Aspartate <=> Oxaloacetate. L-Aspartate + 2-Oxoglutarate <=> Oxaloacetate + L-Glutamate (R00355, EC 2.6.1.1). Catalysed by aspartate aminotransferase: GVT53_01090, GVT53_01385.
* L-Asparagine => L-Aspartate. L-Asparagine + H2O <=> L-Aspartate + Ammonia (R00485, EC 3.5.1.1). Catalysed by L-asparaginase: GVT53_20445.
* L-Aspartate <=> D-Aspartate (R00491, EC 5.1.1.13). Catalysed by aspartate racemase: GVT53_06965.
* L-Aspartate <=> L-Asparagine. ATP + L-Aspartate + L-Glutamine + H2O <=> AMP + Diphosphate + L-Asparagine + L-Glutamate (R00578, EC 6.3.5.4). Catalysed by asparagine synthase (glutamine-hydrolysing): asnB (GVT53_12780).
* L-Aspartate => N6-(1,2-Dicarboxyethyl)-AMP. GTP + IMP + L-Aspartate <=> GDP + Orthophosphate + N6-(1,2-Dicarboxyethyl)-AMP (R01135, EC 6.3.4.4). Catalysed by adenylosuccinate synthase: GVT53_11065, GVT53_17115.
* N6-(1,2-Dicarboxyethyl)-AMP => Fumarate. N6-(1,2-Dicarboxyethyl)-AMP <=> Fumarate + AMP (R01083, EC 4.3.2.2). Catalysed by adenylosuccinate lyase: purB (GVT53_09100).
* L-Aspartate => N-Carbamoyl-L-aspartate. Carbamoyl phosphate + L-Aspartate <=> Orthophosphate + N-Carbamoyl-L-aspartate (R01397, EC 2.1.3.2). Catalysed by aspartate carbamoyltransferase catalytic subunit: GVT53_03490.
* L-Aspartate => N-(L-Arginino)succinate. ATP + L-Citrulline + L-Aspartate <=> AMP + Diphosphate + N-(L-Arginino)succinate (R01954, EC 6.3.4.5). Catalysed by argininosuccinate synthase: GVT53_15050.
* N-(L-Arginino)succinate => Fumarate. N-(L-Arginino)succinate <=> Fumarate + L-Arginine (R01086, EC 4.3.2.1). Catalysed by argininosuccinate lyase: argH (GVT53_15085).

[Compounds on the reference map, across all species]
Ammonia; Pyruvate; L-Glutamate; 2-Oxoglutarate; Oxaloacetate; L-Alanine; Succinate; L-Aspartate; L-Glutamine; Fumarate; L-Asparagine; Citrate; Carbamoyl phosphate; Succinate semialdehyde; 4-Aminobutanoate; D-Glucosamine 6-phosphate; D-Aspartate; N-Carbamoyl-L-aspartate; 2-Oxoglutaramate; N-Acetyl-L-aspartate; 2-Oxosuccinamate; 5-Phosphoribosylamine; N-(L-Arginino)succinate; N6-(1,2-Dicarboxyethyl)-AMP; (S)-1-Pyrroline-5-carboxylate; N-Acetylaspartylglutamate; beta-Citryl-L-glutamate; N-Acetylaspartylglutamylglutamate

[Related pathways]
* Glycolysis / Gluconeogenesis; Citrate cycle (TCA cycle); Arginine biosynthesis; Purine metabolism; Pyrimidine metabolism; Glycine, serine and threonine metabolism; Monobactam biosynthesis; Lysine biosynthesis; Arginine and proline metabolism; Histidine metabolism; beta-Alanine metabolism; Cyanoamino acid metabolism; D-Amino acid metabolism; Glutathione metabolism; Amino sugar and nucleotide sugar metabolism; Pyruvate metabolism; Glyoxylate and dicarboxylate metabolism; Butanoate metabolism; C5-Branched dibasic acid metabolism; Nicotinate and nicotinamide metabolism; Pantothenate and CoA biosynthesis; Porphyrin metabolism; Nitrogen metabolism
